Hexose metabolism in Eubucco bourcierii

Class: Carbohydrate metabolism. Proteins placed by automatic annotation (unreviewed entries).

Member: hexokinase (EC 2.7.1.1); glucokinase (EC 2.7.1.2). Genes: Hk1_1 (EUBBOU_R03124, A0A7K8XF40)
  D-glucose + ATP = D-glucose 6-phosphate + ADP + H(+) [RHEA:17825]
  a D-hexose + ATP = a D-hexose 6-phosphate + ADP + H(+) [RHEA:22740]
Member: hexokinase (EC 2.7.1.1); glucokinase (EC 2.7.1.2). Genes: Gck (EUBBOU_R14568, A0A7K8X6Z5), Hk2 (EUBBOU_R03819, A0A7K8XAT3), Hk1_0 (EUBBOU_R03120, A0A7K8XFV1)
  D-glucose + ATP = D-glucose 6-phosphate + ADP + H(+) [RHEA:17825]
  a D-hexose + ATP = a D-hexose 6-phosphate + ADP + H(+) [RHEA:22740]
  D-fructose + ATP = D-fructose 6-phosphate + ADP + H(+) [RHEA:16125]
